Organism: Marinobacter salinexigens. Proteins placed by automatic annotation (unreviewed entries).

Sub-pathway: sn-glycerol 3-phosphate from glycerol
Step 1 of 1: glycerol kinase (EC 2.7.1.30). Genes: glpK (FWJ25_15490, A0A5B0VCR6)
  glycerol + ATP = sn-glycerol 3-phosphate + ADP + H(+) [RHEA:21644]

Pathway: glycerol degradation via glycerol kinase pathway (polyol metabolism) in Marinobacter salinexigens.
